Glyoxylate cycle in Actinacidiphila yanglinensis

Class: Carbohydrate metabolism. Proteins placed by automatic annotation (unreviewed entries).

Sub-pathway: (S)-malate from isocitrate
Step 2 of 2: malate synthase (EC 2.3.3.9). Genes: SAMN05216223_103311 (A0A1H5XLB0)
  glyoxylate + acetyl-CoA + H2O = (S)-malate + CoA + H(+) [RHEA:18181]
